Organism: Miniimonas S16, genome GCF_003074035.1 (Actinomycetota); 2 of 9 orthologous groups of one pathway present.

- UbiH, 2-polyprenyl-6-methoxyphenol hydroxylase (COG0654; EC 1.14.13.240): DCS86_RS10405 (WP_108718932.1, 385 aa)
  a 2-(all-trans-polyprenyl)phenol + NADPH + O2 + H(+) = a 3-(all-trans-polyprenyl)benzene-1,2-diol + NADP(+) + H2O
- UbiG, 2-polyprenyl-6-hydroxyphenol methylase (COG2227; EC 2.1.1.222): DCS86_RS00555 (WP_108717393.1, 209 aa), DCS86_RS04265 (WP_108717960.1, 383 aa)
  a 3-(all-trans-polyprenyl)benzene-1,2-diol + S-adenosyl-L-methionine = a 2-methoxy-6-(all-trans-polyprenyl)phenol + S-adenosyl-L-homocysteine + H(+)
Not found in this genome: UbiC (COG3161), UbiA (COG0382), UbiD (COG0043), UbiX (COG0163), AarF (COG0661), COQ7 (COG2941), COQ4 (COG5031)

Pathway or system: Ubiquinone biosynthesis.
